Tricarboxylic acid cycle in Listeria grandensis FSL F6-0971

Class: Carbohydrate metabolism. Proteins placed by automatic annotation (unreviewed entries).

Sub-pathway: (S)-malate from fumarate
Step 1 of 1: fumarate hydratase (EC 4.2.1.2). Genes: fumC (PGRAN_10833, W7B6G6)
  (S)-malate = fumarate + H2O [RHEA:12460]

Sub-pathway: isocitrate from oxaloacetate
Step 1 of 2: citrate synthase (unknown stereospecificity) (EC 2.3.3.16); citrate (Si)-synthase (EC 2.3.3.1). Genes: PGRAN_10228 (W7BE09)
  oxaloacetate + acetyl-CoA + H2O = citrate + CoA + H(+) [RHEA:16845]
Step 2 of 2: aconitate hydratase (EC 4.2.1.3). Genes: PGRAN_03065 (W7BX13)
  citrate = D-threo-isocitrate [RHEA:10336]
